Organism: Mucilaginibacter celer. Proteins placed by automatic annotation (unreviewed entries).

Sub-pathway: L-alanine and anthranilate from L-kynurenine
Step 1 of 1: kynureninase (EC 3.7.1.3). Genes: kynU (HYN43_009405, A0A494VK52)
  3-hydroxy-L-kynurenine + H2O = 3-hydroxyanthranilate + L-alanine + H(+) [RHEA:25143]
  L-kynurenine + H2O = anthranilate + L-alanine + H(+) [RHEA:16813]

Pathway: L-kynurenine degradation (amino-acid degradation) in Mucilaginibacter celer.
